One subsystem of Minicystis-rosea (paromita98/RECONSTRUCTION-OF-GENOME-SCALE-METABOLIC-MODEL), a genome-scale metabolic model of Minicystis rosea: 5 reactions and 1 gene.

1. S-Adenosyl-L-methionine:unsaturated-phospholipid methyltransferase (cyclizing), EC 2.1.1.79
   S-Adenosyl-L-methionine + Phospholipid olefinic fatty acid => H+ + S-Adenosyl-homocysteine + Phospholipid cyclopropane fatty acid  (cytosol)
   Genes: NZ_CP016211_1_10242767_10243945

2. cyclopropane fatty acid synthase (Phosphatidylethanolamine, n-C16:0), EC 2.1.1.79
   2 S-Adenosyl-L-methionine + phosphatidylethanolamine dihexadec-9enoyl => 3 H+ + 2 S-Adenosyl-homocysteine + cyclopropane phosphatidylethanolamine dihexadec-9,10-cyclo-anoyl  (cytosol)
   Genes: NZ_CP016211_1_10242767_10243945

3. cyclopropane fatty acid synthase (Phosphatidylglycerol, n-C16:0), EC 2.1.1.79
   2 S-Adenosyl-L-methionine + Phosphatidylglycerol dihexadec-9-enoyl => 2 H+ + 2 S-Adenosyl-homocysteine + cyclopropane phosphatidylglycerol dihexadec-9,10-cyclo-anoyl  (cytosol)
   Genes: NZ_CP016211_1_10242767_10243945

4. cyclopropane fatty acid synthase (Phosphatidylethanolamine, n-C18:0), EC 2.1.1.79
   2 S-Adenosyl-L-methionine + phosphatidylethanolamine dioctadec-11-enoyl => 3 H+ + 2 S-Adenosyl-homocysteine + cyclopropane phosphatidylethanolamine dioctadec-11,12-cyclo-anoyl  (cytosol)
   Genes: NZ_CP016211_1_10242767_10243945

5. cyclopropane fatty acid synthase (Phosphatidylglycerol, n-C18:0), EC 2.1.1.79
   2 S-Adenosyl-L-methionine + Phosphatidylglycerol dioctadec-11-enoyl => 2 H+ + 2 S-Adenosyl-homocysteine + cyclopropane phosphatidylglycerol dioctadec-11,12-cyclo-anoyl  (cytosol)
   Genes: NZ_CP016211_1_10242767_10243945

Subsystem: sterculate biosynthesis